Glycerophospholipid metabolism in Demequina globuliformis NBRC 106266
Subsystem of EMBL GEMs Demequina globuliformis NBRC 106266, a genome-scale metabolic model of Demequina globuliformis NBRC 106266. It holds 68 reactions and 8 genes.
The model file names no subsystems; reactions are grouped by the subsystem or pathway that their identifiers have in BiGG, VMH, KEGG or MetaCyc, so a group may be only a fragment of its pathway.

1. 2-acyl-glycerophospho-ethanolamine acyltransferase (n-C12:0) (2AGPEAT120)
   2-Acyl-sn-glycero-3-phosphoethanolamine (n-C12:0) + ATP + Dodecanoate (n-C12:0) → AMP + Phosphatidylethanolamine (didodecanoyl, n-C12:0) + Diphosphate  (cytosol)

2. 2-acyl-glycerophospho-ethanolamine acyltransferase (n-C14:0) (2AGPEAT140)
   2-Acyl-sn-glycero-3-phosphoethanolamine (n-C14:0) + ATP + Tetradecanoate (n-C14:0) → AMP + Phosphatidylethanolamine (ditetradecanoyl, n-C14:0) + Diphosphate  (cytosol)

3. 2-acyl-glycerophospho-ethanolamine acyltransferase (n-C14:1) (2AGPEAT141)
   2-Acyl-sn-glycero-3-phosphoethanolamine (n-C14:1) + ATP + Tetradecenoate (n-C14:1) → AMP + Phosphatidylethanolamine (ditetradec-7-enoyl, n-C14:1) + Diphosphate  (cytosol)

4. 2-acyl-glycerophospho-ethanolamine acyltransferase (n-C16:0) (2AGPEAT160), EC 2.3.1.40
   2-Acyl-sn-glycero-3-phosphoethanolamine (n-C16:0) + ATP + Hexadecanoate (n-C16:0) → AMP + Phosphatidylethanolamine (dihexadecanoyl, n-C16:0) + Diphosphate  (cytosol)

5. 2-acyl-glycerophospho-ethanolamine acyltransferase (n-C16:1) (2AGPEAT161)
   2-Acyl-sn-glycero-3-phosphoethanolamine (n-C16:1) + ATP + Hexadecenoate (n-C16:1) → AMP + Phosphatidylethanolamine (dihexadec-9enoyl, n-C16:1) + Diphosphate  (cytosol)

6. 2-acyl-glycerophospho-ethanolamine acyltransferase (n-C18:0) (2AGPEAT180), EC 2.3.1.40
   2-Acyl-sn-glycero-3-phosphoethanolamine (n-C18:0) + ATP + Octadecanoate (n-C18:0) → AMP + Phosphatidylethanolamine (dioctadecanoyl, n-C18:0) + Diphosphate  (cytosol)

7. 2-acyl-glycerophospho-ethanolamine acyltransferase (n-C18:1) (2AGPEAT181)
   2-Acyl-sn-glycero-3-phosphoethanolamine (n-C18:1) + ATP + Octadecenoate (n-C18:1) → AMP + Phosphatidylethanolamine (dioctadec-11-enoyl, n-C18:1) + Diphosphate  (cytosol)

8. 2-acyl-glycerophospho-glycerol acyltransferase (n-C12:0) (2AGPGAT120)
   2-Acyl-sn-glycero-3-phosphoglycerol (n-C12:0) + ATP + Dodecanoate (n-C12:0) → AMP + Phosphatidylglycerol (didodecanoyl, n-C12:0) + Diphosphate  (cytosol)

9. 2-acyl-glycerophospho-glycerol acyltransferase (n-C14:1) (2AGPGAT141)
   2-Acyl-sn-glycero-3-phosphoglycerol (n-C14:1) + ATP + Tetradecenoate (n-C14:1) → AMP + Phosphatidylglycerol (ditetradec-7-enoyl, n-C14:1) + Diphosphate  (cytosol)

10. Glycerophosphodiester phosphodiesterase (Glycerophosphoethanolamine) (GPDDA2), EC 3.1.4.46
   Sn-Glycero-3-phosphoethanolamine + H2O → Ethanolamine + Glycerol 3-phosphate + H+  (cytosol)
   Genes: WP_062077249.1

11. Glycerol-3-phosphate acyltransferase (C16:0) (G3PAT160), EC 2.3.1.15
   Glycerol 3-phosphate + Palmitoyl-ACP (n-C16:0ACP) → 1-hexadecanoyl-sn-glycerol 3-phosphate + Acyl carrier protein  (cytosol)

12. 1-hexadecanoyl-sn-glycerol 3-phosphate O-acyltransferase (n-C16:0) (AGPAT160), EC 2.3.1.51
   1-hexadecanoyl-sn-glycerol 3-phosphate + Palmitoyl-ACP (n-C16:0ACP) → Acyl carrier protein + 1,2-dihexadecanoyl-sn-glycerol 3-phosphate  (cytosol)
   Genes: WP_062079177.1 or WP_062079299.1

13. CDP-diacylglycerol synthetase (n-C16:0) (DASYN160), EC 2.7.7.41
   CTP + H+ + 1,2-dihexadecanoyl-sn-glycerol 3-phosphate → CDP-1,2-dihexadecanoylglycerol + Diphosphate  (cytosol)

14. Phosphatidylglycerol synthase (n-C16:0) (PGSA160), EC 2.7.8.5
   CDP-1,2-dihexadecanoylglycerol + Glycerol 3-phosphate → CMP + H+ + Phosphatidylglycerophosphate (dihexadecanoyl, n-C16:0)  (cytosol)
   Genes: WP_083966801.1 or WP_083966896.1

15. Phosphatidylglycerol phosphate phosphatase (n-C16:0) (PGPP160), EC 3.1.3.27
   H2O + Phosphatidylglycerophosphate (dihexadecanoyl, n-C16:0) → Phosphatidylglycerol (dihexadecanoyl, n-C16:0) + Phosphate  (cytosol)
   Genes: WP_062077578.1

16. Phosphatidate phosphatase (n-C16:0) (PAPA160), EC 3.1.3.4
   H2O + 1,2-dihexadecanoyl-sn-glycerol 3-phosphate → 1,2-Diacyl-sn-glycerol (dihexadecanoyl, n-C16:0) + Phosphate  (cytosol)
   Genes: WP_062077578.1

17. Diacylglycerol kinase (n-C16:0) (DAGK160), EC 2.7.1.107
   1,2-Diacyl-sn-glycerol (dihexadecanoyl, n-C16:0) + ATP → ADP + H+ + 1,2-dihexadecanoyl-sn-glycerol 3-phosphate  (cytosol)

18. Glycerol-3-phosphate dehydrogenase (NAD) (G3PD1), EC 1.1.1.94
   Glycerol 3-phosphate + NAD+ ⇌ Dihydroxyacetone phosphate + H+ + NADH  (cytosol)
   Genes: WP_062079134.1

19. Phosphatidylglycerol synthase (n-C14:0) (PGSA140)
   CDP-1,2-ditetradecanoylglycerol + Glycerol 3-phosphate → CMP + H+ + Phosphatidylglycerophosphate (ditetradecanoyl, n-C14:0)  (cytosol)

20. Phosphatidylglycerol phosphate phosphatase (n-C14:0) (PGPP140)
   H2O + Phosphatidylglycerophosphate (ditetradecanoyl, n-C14:0) → Phosphatidylglycerol (ditetradecanoyl, n-C14:0) + Phosphate  (cytosol)
   Genes: WP_062077578.1

21. Phosphatidylglycerol synthase (n-C16:1) (PGSA161), EC 2.7.8.5
   CDP-1,2-dihexadec-9-enoylglycerol + Glycerol 3-phosphate → CMP + H+ + Phosphatidylglycerophosphate (dihexadec-9-enoyl, n-C16:1)  (cytosol)

22. Phosphatidylglycerol phosphate phosphatase (n-C16:1) (PGPP161), EC 3.1.3.27
   H2O + Phosphatidylglycerophosphate (dihexadec-9-enoyl, n-C16:1) → Phosphatidylglycerol (dihexadec-9-enoyl, n-C16:1) + Phosphate  (cytosol)
   Genes: WP_062077578.1

23. Phosphatidylglycerol synthase (n-C18:0) (PGSA180), EC 2.7.8.5
   CDP-1,2-dioctadecanoylglycerol + Glycerol 3-phosphate → CMP + H+ + Phosphatidylglycerophosphate (dioctadecanoyl, n-C18:0)  (cytosol)

24. Phosphatidylglycerol phosphate phosphatase (n-C18:0) (PGPP180), EC 3.1.3.27
   H2O + Phosphatidylglycerophosphate (dioctadecanoyl, n-C18:0) → Phosphatidylglycerol (dioctadecanoyl, n-C18:0) + Phosphate  (cytosol)
   Genes: WP_062077578.1

25. Phosphatidylglycerol synthase (n-C18:1) (PGSA181), EC 2.7.8.5
   CDP-1,2-dioctadec-11-enoylglycerol + Glycerol 3-phosphate → CMP + H+ + Phosphatidylglycerophosphate (dioctadec-11-enoyl, n-C18:1)  (cytosol)

26. Phosphatidylglycerol phosphate phosphatase (n-C18:1) (PGPP181), EC 3.1.3.27
   H2O + Phosphatidylglycerophosphate (dioctadec-11-enoyl, n-C18:1) → Phosphatidylglycerol (dioctadec-11-enoyl, n-C18:1) + Phosphate  (cytosol)
   Genes: WP_062077578.1

27. Phosphatidylglycerol phosphate phosphatase (periplasm, n-C14:0) (PGPP140pp)
   H2O + Phosphatidylglycerophosphate (ditetradecanoyl, n-C14:0) → Phosphatidylglycerol (ditetradecanoyl, n-C14:0) + Phosphate  (periplasm)
   Genes: WP_062077578.1

28. Cardiolipin synthase (periplasmic, n-C14:0) (CLPNS140pp)
   2 Phosphatidylglycerol (ditetradecanoyl, n-C14:0) ⇌ Cardiolipin (tetratetradecanoyl, n-C14:0) + Glycerol  (periplasm)
   Genes: WP_062078682.1

29. Cardiolipin hydrolase (periplasm, n-C14:0) (CLPNH140pp)
   Cardiolipin (tetratetradecanoyl, n-C14:0) + H2O → H+ + 1,2-ditetradecanoyl-sn-glycerol 3-phosphate + Phosphatidylglycerol (ditetradecanoyl, n-C14:0)  (periplasm)

30. Phosphatidate phosphatase (periplasmic, n-C14:0) (PAPA140pp)
   H2O + 1,2-ditetradecanoyl-sn-glycerol 3-phosphate → 1,2-Diacyl-sn-glycerol (ditetradecanoyl, n-C14:0) + Phosphate  (periplasm)
   Genes: WP_062077578.1

31. Cardiolipin synthase (periplasmic, n-C16:0) (CLPNS160pp)
   2 Phosphatidylglycerol (dihexadecanoyl, n-C16:0) ⇌ Cardiolipin (tetrahexadecanoyl, n-C16:0) + Glycerol  (periplasm)
   Genes: WP_062078682.1

32. Cardiolipin hydrolase (periplasm, n-C16:0) (CLPNH160pp)
   Cardiolipin (tetrahexadecanoyl, n-C16:0) + H2O → H+ + 1,2-dihexadecanoyl-sn-glycerol 3-phosphate + Phosphatidylglycerol (dihexadecanoyl, n-C16:0)  (periplasm)

33. Phosphatidate phosphatase (periplasmic, n-C16:0) (PAPA160pp), EC 3.1.3.4
   H2O + 1,2-dihexadecanoyl-sn-glycerol 3-phosphate → 1,2-Diacyl-sn-glycerol (dihexadecanoyl, n-C16:0) + Phosphate  (periplasm)
   Genes: WP_062077578.1

34. Phospholipase A2 (phosphatidate, n-C16:0) (periplasm) (PLIPA2A160pp), EC 3.1.1.4
   H2O + 1,2-dihexadecanoyl-sn-glycerol 3-phosphate → 1-hexadecanoyl-sn-glycerol 3-phosphate + H+ + Hexadecanoate (n-C16:0)  (periplasm)

35. Lysophospholipase L1 (2-acylglycerophosphotidate, n-C16:0) (periplasm) (LPLIPAL1A160pp), EC 3.1.1.5
   1-hexadecanoyl-sn-glycerol 3-phosphate + H2O → Glycerol 3-phosphate + H+ + Hexadecanoate (n-C16:0)  (periplasm)

36. Cardiolipin synthase (periplasmic, n-C16:1) (CLPNS161pp)
   2 Phosphatidylglycerol (dihexadec-9-enoyl, n-C16:1) ⇌ Cardiolipin (tetrahexadec-9-enoyl, n-C16:1) + Glycerol  (periplasm)
   Genes: WP_062078682.1

37. Cardiolipin hydrolase (periplasm, n-C16:1) (CLPNH161pp)
   Cardiolipin (tetrahexadec-9-enoyl, n-C16:1) + H2O → H+ + 1,2-dihexadec-9-enoyl-sn-glycerol 3-phosphate + Phosphatidylglycerol (dihexadec-9-enoyl, n-C16:1)  (periplasm)

38. Phosphatidate phosphatase (periplasmic, n-C16:1) (PAPA161pp)
   H2O + 1,2-dihexadec-9-enoyl-sn-glycerol 3-phosphate → 1,2-Diacyl-sn-glycerol (dihexadec-9-enoyl, n-C16:1) + Phosphate  (periplasm)
   Genes: WP_062077578.1

39. Cardiolipin synthase (periplasmic, n-C18:0) (CLPNS180pp)
   2 Phosphatidylglycerol (dioctadecanoyl, n-C18:0) ⇌ Cardiolipin (tetraoctadecanoyl, n-C18:0) + Glycerol  (periplasm)
   Genes: WP_062078682.1

40. Cardiolipin hydrolase (periplasm, n-C18:0) (CLPNH180pp)
   Cardiolipin (tetraoctadecanoyl, n-C18:0) + H2O → H+ + 1,2-dioctadecanoyl-sn-glycerol 3-phosphate + Phosphatidylglycerol (dioctadecanoyl, n-C18:0)  (periplasm)

41. Phosphatidate phosphatase (periplasmic, n-C18:0) (PAPA180pp)
   H2O + 1,2-dioctadecanoyl-sn-glycerol 3-phosphate → 1,2-Diacyl-sn-glycerol (dioctadecanoyl, n-C18:0) + Phosphate  (periplasm)
   Genes: WP_062077578.1

42. Cardiolipin synthase (periplasmic, n-C18:1) (CLPNS181pp)
   2 Phosphatidylglycerol (dioctadec-11-enoyl, n-C18:1) ⇌ Cardiolipin (tetraoctadec-11-enoyl, n-C18:1) + Glycerol  (periplasm)
   Genes: WP_062078682.1

43. Cardiolipin hydrolase (periplasm, n-C18:1) (CLPNH181pp)
   Cardiolipin (tetraoctadec-11-enoyl, n-C18:1) + H2O → H+ + 1,2-dioctadec-11-enoyl-sn-glycerol 3-phosphate + Phosphatidylglycerol (dioctadec-11-enoyl, n-C18:1)  (periplasm)

44. Phosphatidate phosphatase (periplasmic, n-C18:1) (PAPA181pp)
   H2O + 1,2-dioctadec-11-enoyl-sn-glycerol 3-phosphate → 1,2-Diacyl-sn-glycerol (dioctadec-11-enoyl, n-C18:1) + Phosphate  (periplasm)
   Genes: WP_062077578.1

45. Phosphatidylglycerol phosphate phosphatase (periplasm, n-C16:0) (PGPP160pp), EC 3.1.3.27
   H2O + Phosphatidylglycerophosphate (dihexadecanoyl, n-C16:0) → Phosphatidylglycerol (dihexadecanoyl, n-C16:0) + Phosphate  (periplasm)
   Genes: WP_062077578.1

46. Phosphatidylglycerol phosphate phosphatase (periplasm, n-C16:1) (PGPP161pp), EC 3.1.3.27
   H2O + Phosphatidylglycerophosphate (dihexadec-9-enoyl, n-C16:1) → Phosphatidylglycerol (dihexadec-9-enoyl, n-C16:1) + Phosphate  (periplasm)
   Genes: WP_062077578.1

47. Phosphatidylglycerol phosphate phosphatase (periplasm, n-C18:0) (PGPP180pp), EC 3.1.3.27
   H2O + Phosphatidylglycerophosphate (dioctadecanoyl, n-C18:0) → Phosphatidylglycerol (dioctadecanoyl, n-C18:0) + Phosphate  (periplasm)
   Genes: WP_062077578.1

48. Phospholipase A1 (phosphatidylethanolamine, n-C12:0) (periplasm) (PLIPA1E120pp)
   H2O + Phosphatidylethanolamine (didodecanoyl, n-C12:0) → 2-Acyl-sn-glycero-3-phosphoethanolamine (n-C12:0) + Dodecanoate (n-C12:0) + H+  (periplasm)

49. Phospholipase A1 (phosphatidylethanolamine, n-C14:0) (periplasm) (PLIPA1E140pp)
   H2O + Phosphatidylethanolamine (ditetradecanoyl, n-C14:0) → 2-Acyl-sn-glycero-3-phosphoethanolamine (n-C14:0) + H+ + Tetradecanoate (n-C14:0)  (periplasm)

50. Phospholipase A1 (phosphatidylethanolamine, n-C14:1) (periplasm) (PLIPA1E141pp)
   H2O + Phosphatidylethanolamine (ditetradec-7-enoyl, n-C14:1) → 2-Acyl-sn-glycero-3-phosphoethanolamine (n-C14:1) + H+ + Tetradecenoate (n-C14:1)  (periplasm)

51. Phospholipase A1 (phosphatidylethanolamine, n-C16:0) (periplasm) (PLIPA1E160pp), EC 3.1.1.32
   H2O + Phosphatidylethanolamine (dihexadecanoyl, n-C16:0) → 2-Acyl-sn-glycero-3-phosphoethanolamine (n-C16:0) + H+ + Hexadecanoate (n-C16:0)  (periplasm)

52. Phospholipase A1 (phosphatidylethanolamine, n-C16:1) (periplasm) (PLIPA1E161pp)
   H2O + Phosphatidylethanolamine (dihexadec-9enoyl, n-C16:1) → 2-Acyl-sn-glycero-3-phosphoethanolamine (n-C16:1) + H+ + Hexadecenoate (n-C16:1)  (periplasm)

53. Phospholipase A1 (phosphatidylethanolamine, n-C18:0) (periplasm) (PLIPA1E180pp), EC 3.1.1.32
   H2O + Phosphatidylethanolamine (dioctadecanoyl, n-C18:0) → 2-Acyl-sn-glycero-3-phosphoethanolamine (n-C18:0) + H+ + Octadecanoate (n-C18:0)  (periplasm)

54. Phospholipase A1 (phosphatidylethanolamine, n-C18:1) (periplasm) (PLIPA1E181pp)
   H2O + Phosphatidylethanolamine (dioctadec-11-enoyl, n-C18:1) → 2-Acyl-sn-glycero-3-phosphoethanolamine (n-C18:1) + H+ + Octadecenoate (n-C18:1)  (periplasm)

55. Phospholipase A1 (phosphatidylglycerol, n-C12:0) (periplasm) (PLIPA1G120pp)
   H2O + Phosphatidylglycerol (didodecanoyl, n-C12:0) → 2-Acyl-sn-glycero-3-phosphoglycerol (n-C12:0) + Dodecanoate (n-C12:0) + H+  (periplasm)

56. Phospholipase A1 (phosphatidylglycerol, n-C14:1) (periplasm) (PLIPA1G141pp)
   H2O + Phosphatidylglycerol (ditetradec-7-enoyl, n-C14:1) → 2-Acyl-sn-glycero-3-phosphoglycerol (n-C14:1) + H+ + Tetradecenoate (n-C14:1)  (periplasm)

57. Diacylglycerol kinase (n-C14:0) (DAGK140)
   1,2-Diacyl-sn-glycerol (ditetradecanoyl, n-C14:0) + ATP → ADP + H+ + 1,2-ditetradecanoyl-sn-glycerol 3-phosphate  (cytosol)

58. CDP-diacylglycerol synthetase (n-C14:0) (DASYN140), EC 2.7.7.41
   CTP + H+ + 1,2-ditetradecanoyl-sn-glycerol 3-phosphate → CDP-1,2-ditetradecanoylglycerol + Diphosphate  (cytosol)

59. Phosphatidate phosphatase (n-C14:0) (PAPA140)
   H2O + 1,2-ditetradecanoyl-sn-glycerol 3-phosphate → 1,2-Diacyl-sn-glycerol (ditetradecanoyl, n-C14:0) + Phosphate  (cytosol)
   Genes: WP_062077578.1

60. Diacylglycerol kinase (n-C16:1) (DAGK161)
   1,2-Diacyl-sn-glycerol (dihexadec-9-enoyl, n-C16:1) + ATP → ADP + H+ + 1,2-dihexadec-9-enoyl-sn-glycerol 3-phosphate  (cytosol)

61. CDP-diacylglycerol synthetase (n-C16:1) (DASYN161), EC 2.7.7.41
   CTP + H+ + 1,2-dihexadec-9-enoyl-sn-glycerol 3-phosphate → CDP-1,2-dihexadec-9-enoylglycerol + Diphosphate  (cytosol)

62. Phosphatidate phosphatase (n-C16:1) (PAPA161)
   H2O + 1,2-dihexadec-9-enoyl-sn-glycerol 3-phosphate → 1,2-Diacyl-sn-glycerol (dihexadec-9-enoyl, n-C16:1) + Phosphate  (cytosol)
   Genes: WP_062077578.1

63. Diacylglycerol kinase (n-C18:0) (DAGK180)
   1,2-Diacyl-sn-glycerol (dioctadecanoyl, n-C18:0) + ATP → ADP + H+ + 1,2-dioctadecanoyl-sn-glycerol 3-phosphate  (cytosol)

64. CDP-diacylglycerol synthetase (n-C18:0) (DASYN180), EC 2.7.7.41
   CTP + H+ + 1,2-dioctadecanoyl-sn-glycerol 3-phosphate → CDP-1,2-dioctadecanoylglycerol + Diphosphate  (cytosol)

65. Phosphatidate phosphatase (n-C18:0) (PAPA180)
   H2O + 1,2-dioctadecanoyl-sn-glycerol 3-phosphate → 1,2-Diacyl-sn-glycerol (dioctadecanoyl, n-C18:0) + Phosphate  (cytosol)
   Genes: WP_062077578.1

66. Diacylglycerol kinase (n-C18:1) (DAGK181)
   1,2-Diacyl-sn-glycerol (dioctadec-11-enoyl, n-C18:1) + ATP → ADP + H+ + 1,2-dioctadec-11-enoyl-sn-glycerol 3-phosphate  (cytosol)

67. CDP-diacylglycerol synthetase (n-C18:1) (DASYN181), EC 2.7.7.41
   CTP + H+ + 1,2-dioctadec-11-enoyl-sn-glycerol 3-phosphate → CDP-1,2-dioctadec-11-enoylglycerol + Diphosphate  (cytosol)

68. Phosphatidate phosphatase (n-C18:1) (PAPA181)
   H2O + 1,2-dioctadec-11-enoyl-sn-glycerol 3-phosphate → 1,2-Diacyl-sn-glycerol (dioctadec-11-enoyl, n-C18:1) + Phosphate  (cytosol)
   Genes: WP_062077578.1

Genes: WP_062079177.1, WP_062079299.1, WP_062078682.1, WP_062079134.1, WP_062077249.1, WP_062077578.1, WP_083966801.1, WP_083966896.1